AGORA2 Bifidobacterium pseudocatenulatum ERR1204070: Aminosugar metabolism
Organism: Bifidobacterium pseudocatenulatum ERR1204070
11 reactions and 11 genes.

1. N-Acetylglucosamine-6-Phosphate Deacetylase, EC 3.5.1.25
   N-acetyl-D-glucosamine 6-phosphate(2-) + H2O → Acetate + D-Glucosamine 6-phosphate  (cytosol)
   Genes: ERR1204070.contigs.RAST.CDS.49
   Rhea 22939; KEGG R02059; MetaNetX MNXR95528

2. Glucosamine-6-Phosphate Deaminase, EC 3.5.99.6
   D-Glucosamine 6-phosphate + H2O → D-Fructose 6-phosphate + Ammonium  (cytosol)
   Genes: ERR1204070.contigs.RAST.CDS.50
   Rhea 12175; KEGG R00765; MetaNetX MNXR99905

3. Glutamine-Fructose-6-Phosphate Transaminase, EC 2.6.1.16
   D-Fructose 6-phosphate + L-glutamine → D-Glucosamine 6-phosphate + L-glutamate  (cytosol)
   Genes: ERR1204070.contigs.RAST.CDS.499
   MetaNetX MNXR100107

4. Hexosaminidase, EC 3.2.1.52
   N,N-diacetylchitobiose + H2O ⇌ 2 N-acetyl-D-glucosamine  (cytosol)
   Genes: ERR1204070.contigs.RAST.CDS.703
   MetaNetX MNXR5635

5. N-Acetylglucosamine 2-Epimerase, EC 5.1.3.8
   N-acetyl-D-glucosamine ⇌ N-acetyl-D-mannosamine  (cytosol)
   Genes: ERR1204070.contigs.RAST.CDS.1390
   KEGG R01207; MetaNetX MNXR95247

6. UDP-N-Acetylglucosamine Diphosphorylase, EC 2.7.7.23
   N-Acetyl-D-glucosamine 1-phosphate + H+ + UTP → Diphosphate + UDP-N-acetyl-alpha-D-glucosamine(2-)  (cytosol)
   Genes: ERR1204070.contigs.RAST.CDS.1716 and ERR1204070.contigs.RAST.CDS.1716
   MetaNetX MNXR105033

7. UDP-N-acetylglucosamine 2-epimerase, EC 5.1.3.14
   UDP-N-acetyl-alpha-D-glucosamine(2-) ⇌ UDP-N-acetyl-D-mannosamine  (cytosol)
   MetaNetX MNXR55976

8. beta-1,4-N-acetylmannosaminyltransferase, EC 2.4.1.187
   UDP-N-acetyl-D-mannosamine + Undecaprenyl diphospho N-acetyl-glucosamine ⇌ N-Acetyl-beta-D-mannosaminyl-1,4-N-acetyl-D- glucosaminyldiphosphoundecaprenol + H+ + UDP  (cytosol)
   MetaNetX MNXR71097

9. UDP-N-Acetylglucosamine 4-Epimerase, EC 5.1.3.7
   UDP-N-acetyl-alpha-D-glucosamine(2-) ⇌ UDP-N-acetyl-D-galactosamine(2-)  (cytosol)
   Genes: ERR1204070.contigs.RAST.CDS.838 or ERR1204070.contigs.RAST.CDS.434 or ERR1204070.contigs.RAST.CDS.840
   MetaNetX MNXR55978

10. UDP-N-acetylglucosamine 1-carboxyvinyltransferase (EC 2.5.1.7)
   Phosphoenolpyruvate + UDP-N-acetyl-alpha-D-glucosamine(2-) ⇌ phosphate + UDP-N-acetyl-3-O-(1-carboxyvinyl)-D-glucosamine  (cytosol)
   Genes: ERR1204070.contigs.RAST.CDS.1069
   MetaNetX MNXR55980

11. UDPgalactopyranose mutase, EC 5.4.99.9
   UDP-D-galactose(2-) → UDP-D-galacto-1,4-furanose  (cytosol)
   Genes: ERR1204070.contigs.RAST.CDS.1094
   MetaNetX MNXR55999